Acetyl-CoA biosynthesis in Moraxella porci DSM 25326

Class: Metabolic intermediate biosynthesis. Proteins placed by automatic annotation (unreviewed entries).

Sub-pathway: acetyl-CoA from acetate
Step 1 of 2: acetate kinase (EC 2.7.2.1). Genes: ackA (B0681_10165, A0A1T0CL33)
  acetate + ATP = acetyl phosphate + ADP [RHEA:11352]
